Pentose phosphate pathway - Leptospira mgodei
KEGG pathway lmgo00030
Organism: Leptospira mgodei (Prokaryotes > Bacteria > Spirochaetota > Leptospira)
The steps and any description are KEGG's general ones. This genome's genes are matched to them by orthology.
Only part of this genome's gene assignments is listed here.
Class: Metabolism > Carbohydrate metabolism

Pentose phosphate pathway, non-oxidative phase, fructose-6P => ribose-5P (module M00007, complete in this genome):
1. D-Fructose 6-phosphate + D-Glyceraldehyde 3-phosphate <=> D-Erythrose 4-phosphate + D-Xylulose 5-phosphate. Reaction R01067.
2. D-Erythrose 4-phosphate + D-Fructose 6-phosphate <=> Sedoheptulose 7-phosphate + D-Glyceraldehyde 3-phosphate. Sedoheptulose 7-phosphate + D-Glyceraldehyde 3-phosphate <=> D-Erythrose 4-phosphate + D-Fructose 6-phosphate (R08575, EC 2.2.1.2). Catalysed by transaldolase: fsa (AB3N62_07110).
3. Sedoheptulose 7-phosphate + D-Glyceraldehyde 3-phosphate <=> D-Ribose 5-phosphate + D-Xylulose 5-phosphate. Reaction R01641.
4. D-Xylulose 5-phosphate <=> D-Ribulose 5-phosphate. D-Ribulose 5-phosphate <=> D-Xylulose 5-phosphate (R01529, EC 5.1.3.1). Catalysed by ribulose-phosphate 3-epimerase: rpe (AB3N62_08095).
5. D-Ribulose 5-phosphate <=> D-Ribose 5-phosphate. D-Ribose 5-phosphate <=> D-Ribulose 5-phosphate (R01056, EC 5.3.1.6). Catalysed by ribose 5-phosphate isomerase B: rpiB (AB3N62_11975).

Pentose phosphate pathway (Pentose phosphate cycle) (module M00004, partly present):
1. beta-D-Glucose 6-phosphate => D-Glucono-1,5-lactone 6-phosphate. Reaction R02736 or R10907.
2. D-Glucono-1,5-lactone 6-phosphate => 6-Phospho-D-gluconate. D-Glucono-1,5-lactone 6-phosphate + H2O <=> 6-Phospho-D-gluconate (R02035, EC 3.1.1.31). Catalysed by 6-phosphogluconolactonase: pgl (AB3N62_10000).
3. 6-Phospho-D-gluconate => D-Ribulose 5-phosphate. Reaction R01528 or R10221.
4. D-Ribulose 5-phosphate <=> D-Xylulose 5-phosphate. Reaction R01529 (rpe), as in step 4 of module M00007.
5. From the product of step 3: D-Ribulose 5-phosphate <=> D-Ribose 5-phosphate. Reaction R01056 (rpiB), as in step 5 of module M00007.
6. D-Ribose 5-phosphate + D-Xylulose 5-phosphate <=> Sedoheptulose 7-phosphate + D-Glyceraldehyde 3-phosphate. Reaction R01641.
7. Sedoheptulose 7-phosphate + D-Glyceraldehyde 3-phosphate <=> D-Erythrose 4-phosphate + D-Fructose 6-phosphate. Reaction R08575 (fsa), as in step 2 of module M00007.
8. D-Erythrose 4-phosphate + D-Xylulose 5-phosphate <=> D-Fructose 6-phosphate + D-Glyceraldehyde 3-phosphate. Reaction R01067.
9. D-Fructose 6-phosphate <=> alpha-D-Glucose 6-phosphate. alpha-D-Glucose 6-phosphate <=> D-Fructose 6-phosphate (R13199, EC 5.3.1.9). Catalysed by glucose-6-phosphate isomerase: AB3N62_00350.
10. alpha-D-Glucose 6-phosphate <=> beta-D-Glucose 6-phosphate (R02739, EC 5.3.1.9). Catalysed by glucose-6-phosphate isomerase: AB3N62_00350.

Further reactions:
- D-Fructose 6-phosphate => D-Fructose 1,6-bisphosphate. ATP + D-Fructose 6-phosphate <=> ADP + D-Fructose 1,6-bisphosphate (R00756, EC 2.7.1.11). Catalysed by 6-phosphofructokinase 1: AB3N62_18310.
- D-Fructose 1,6-bisphosphate => D-Fructose 6-phosphate. D-Fructose 1,6-bisphosphate + H2O <=> D-Fructose 6-phosphate + Orthophosphate (R00762, EC 3.1.3.11). Catalysed by fructose-1,6-bisphosphatase I: fbp (AB3N62_07600).
- alpha-D-Glucose 6-phosphate <=> beta-D-Fructose 6-phosphate (R02740, EC 5.3.1.9). Catalysed by glucose-6-phosphate isomerase: AB3N62_00350.

Modules complete in this genome:
- Pentose phosphate pathway, non-oxidative phase, fructose-6P => ribose-5P (M00007)
